Organism: Mus musculus (translated from human by orthology)
Evidence: text mining, prediction, high-throughput screens or automatic expansion of pathway diagrams; not curated as such by hand

Text-mined or predicted regulation:
1. Transcription factors without a cited paper, each regulates transcription of [this gene product]: Cebpa, Ctcf, Egr1, Ets1, Hnf4a, Mitf, Stat1, Tfap2c [PAZAR, DoRothEA confidence D]

Target: Nifk
Identifier: Q91VE6
Protein name: MKI67 FHA domain-interacting nucleolar phosphoprotein